Glutamine biosynthesis in Corynebacterium glutamicum ATCC 13032

Genome GCF_000011325.1 (Actinomycetota); 6 of 6 orthologous groups present.

- GdhA, Glutamate dehydrogenase (COG0334; EC 1.4.1.2;EC 1.4.1.4): CGL_RS10320 (WP_170844394.1, 448 aa)
- GlnA, Glutamine synthetase (COG0174; EC 6.3.1.2): CGL_RS10985 (WP_011014960.1, 477 aa), CGL_RS11045 (WP_003856962.1, 446 aa)
- GltB1, Glutamate synthase domain 1 (COG0067; EC 1.4.1.13): CGL_RS00960 (WP_011013453.1, 1510 aa)
- GltB2, Glutamate synthase domain 2 (COG0069; EC 1.4.1.13): CGL_RS00960 (WP_011013453.1, 1510 aa)
- GltB3, Glutamate synthase domain 3 (COG0070; EC 1.4.1.13): CGL_RS00960 (WP_011013453.1, 1510 aa)
- GltD, NADPH-dependent glutamate synthase small chain (COG0493; EC 1.4.1.13): CGL_RS00965 (WP_011013454.1, 506 aa), CGL_RS13730 (WP_011015351.1, 455 aa), CGL_RS14035 (WP_011015406.1, 457 aa)
